Pathway: Mismatch repair - Crassaminicella thermophila
KEGG pathway crs03430
Organism: Crassaminicella thermophila (Prokaryotes > Bacteria > Clostridia > Crassaminicella)
Derived from the reference map by orthology, which does not show that the pathway is active here.
Class: Genetic Information Processing > Replication and repair

Genes
  mutS (FQB35_07195): DNA mismatch repair protein MutS [K03555]
  FQB35_09165: endonuclease MutS2 [K07456]
  FQB35_13840: DNA mismatch repair protein MutS [K07456]
  mutL (FQB35_07190): DNA mismatch repair endonuclease MutL [K03572]
  FQB35_02900: ATP-dependent helicase [K03657; EC 5.6.2.4]
  FQB35_11940: AAA family ATPase [K03657; EC 5.6.2.4]
  FQB35_07065: exodeoxyribonuclease VII large subunit [K03601; EC 3.1.11.6]
  FQB35_07070: exodeoxyribonuclease VII small subunit [K03602; EC 3.1.11.6]
  recJ (FQB35_03415): single-stranded-DNA-specific exonuclease RecJ [K07462; EC 3.1.-.-]
  ssb (FQB35_04485): single-stranded DNA-binding protein [K03111]
  FQB35_09800: single-stranded DNA-binding protein [K03111]
  FQB35_10545: single-stranded DNA-binding protein [K03111]
  FQB35_15235: single-stranded DNA-binding protein [K03111]
  ssb (FQB35_15695): single-stranded DNA-binding protein [K03111]
  FQB35_03990: DNA polymerase III subunit alpha [K02337; EC 2.7.7.7]
  FQB35_07525: PolC-type DNA polymerase III [K03763; EC 2.7.7.7]
  FQB35_00010: DNA polymerase III subunit beta [K02338; EC 2.7.7.7]
  dnaX (FQB35_14685): DNA polymerase III subunit gamma/tau [K02343; EC 2.7.7.7]
  holA (FQB35_08315): DNA polymerase III subunit delta [K02340; EC 2.7.7.7]
  holB (FQB35_14590): DNA polymerase III subunit delta' [K02341; EC 2.7.7.7]
  ligA (FQB35_11935): NAD-dependent DNA ligase LigA [K01972; EC 6.5.1.2]
